Pentose and glucuronate interconversion in Victivallis lenta

Class: Carbohydrate metabolism. Proteins placed by automatic annotation (unreviewed entries).

Member: glucuronate isomerase (EC 5.3.1.12). Genes: uxaC (FYJ85_09435, A0A844G2W7)
  D-glucuronate = D-fructuronate [RHEA:13049]
Member: mannonate dehydratase (EC 4.2.1.8). Genes: uxuA (FYJ85_15650, A0A844G543), FYJ85_12870 (A0A844G5S5)
  D-mannonate = 2-dehydro-3-deoxy-D-gluconate + H2O [RHEA:20097]
